MapMan bin: Photosynthesis > photophosphorylation > photosystem I > assembly and maintenance > assembly factor (PSA2)
Species: Oryza sativa ssp. japonica
Database: MapMan bin assignment (PLAZA 5.0)
Identifier: 1.1.4.3.7
Parent bin: Photosynthesis > photophosphorylation > photosystem I > assembly and maintenance

Genes assigned to this bin (1):
- LOC4345779 (protein PHOTOSYSTEM I ASSEMBLY 2, chloroplastic-like)
